Protein modification > glycosylation > O-linked glycosylation > hydroxyproline O-linked glycosylation > hydroxyproline-O-galactosyltransferase (GALT)
Anthoceros agrestis, MapMan bin assignment (PLAZA 5.0)

Identifier: 18.1.2.1.5
Parent bin: Protein modification > glycosylation > O-linked glycosylation > hydroxyproline O-linked glycosylation

Genes assigned to this bin (1):
- AagrBONN_evm.TU.Sc2ySwM_368.581
